One subsystem of AGORA2 Enterococcus faecium ERR2221310, a genome-scale metabolic model of Enterococcus faecium ERR2221310, version 2.01: 4 reactions and 5 genes.

- L-cysteinylglycine + H2O => L-cysteine + Glycine in the cytosol. Alanyl Aminopeptidase (Cys-Gly) (EC 3.4.11.1, 3.4.11.2, 3.4.11.23, 3.4.13.-, 3.4.13.18), encoded by ERR2221310.contigs.RAST.CDS.1147 or ERR2221310.contigs.RAST.CDS.2172 or ERR2221310.contigs.RAST.CDS.1076. Rhea 28786; KEGG R00899; MetaNetX MNXR95828.
- ATP + L-cysteine + L-glutamate => ADP + gamma-L-Glutamyl-L-cysteine + H+ + phosphate in the cytosol. Gamma-Glutamylcysteine Synthetase (EC 6.3.2.2), encoded by ERR2221310.contigs.RAST.CDS.955. Rhea 13288; KEGG R00894; MetaNetX MNXR100074.
- ATP + gamma-L-Glutamyl-L-cysteine + Glycine => ADP + Reduced glutathione + H+ + phosphate in the cytosol. Glutathione Synthetase (EC 6.3.2.3), encoded by ERR2221310.contigs.RAST.CDS.955. Rhea 13560; KEGG R00497; MetaNetX MNXR100450.
- 2 Reduced glutathione + NADP+ <=> Oxidized glutathione + H+ + NADPH in the cytosol. glutathione disulfide reductase (EC 1.8.1.7), encoded by ERR2221310.contigs.RAST.CDS.934. MetaNetX MNXR2826.

Genes: ERR2221310.contigs.RAST.CDS.1147, ERR2221310.contigs.RAST.CDS.2172, ERR2221310.contigs.RAST.CDS.1076, ERR2221310.contigs.RAST.CDS.955, ERR2221310.contigs.RAST.CDS.934

Subsystem: Glutathione metabolism